One subsystem of KBase model GCF_000018305.1, a genome-scale metabolic model of Caldivirga maquilingensis IC-167: 4 reactions and 5 genes.
The model file names no subsystems; reactions are grouped by the subsystem or pathway that their identifiers have in BiGG, VMH, KEGG or MetaCyc, so a group may be only a fragment of its pathway.

reaction | equation | compartment | EC | gene rule | PMID
phosphate:oxaloacetate carboxy-lyase (adding phosphate;phosphoenolpyruvate-forming) | Phosphate + Oxaloacetate + H+ <-> H2O + CO2 + Phosphoenolpyruvate | cytosol | 4.1.1.31 | ppcA | -
ATP:pyruvate,phosphate phosphotransferase | ATP + Phosphate + Pyruvate <-> PPi + AMP + Phosphoenolpyruvate + 2 H+ | cytosol | 2.7.9.1 | ppdK | -
Acetyl phosphate phosphohydrolase | H2O + Acetylphosphate -> Phosphate + Acetate + H+ | cytosol | 3.6.1.7 | CMAQ_RS05760 and CMAQ_RS10180 | -
(S)-Malate:NADP+ oxidoreductase(oxaloacetate-decarboxylating) | NADP + L-Malate -> NADPH + CO2 + Pyruvate | cytosol | 1.1.1.40 | CMAQ_RS01900 | -

Subsystem: Pyruvate metabolism